Organism: Melospiza melodia. Proteins placed by automatic annotation (unreviewed entries).

Sub-pathway: L-homocysteine from S-adenosyl-L-homocysteine
Step 1 of 1: adenosylhomocysteinase (EC 3.13.2.1). Genes: Ahcyb (MELMEL_R09797, A0A7K4P9B4), Ahcyl2 (MELMEL_R01316, A0A7K4PLS7), Ahcyl1 (MELMEL_R01336, A0A7K4PYB3)
  S-adenosyl-L-homocysteine + H2O = L-homocysteine + adenosine [RHEA:21708]

Pathway: L-homocysteine biosynthesis (amino-acid biosynthesis) in Melospiza melodia.
